phaeogem Chrysoparadoxa australica: D-glucuronate degradation I
Organism: Chrysoparadoxa australica
3 reactions and 2 genes.

- xylitol + NADP+ <=> L-xylulose + NADPH + H+ in the cytosol. Xylitol:NADP+ 4-oxidoreductase (L-xylulose-forming), encoded by C_australica_Contig_84_15_1.
- D-glucopyranuronate <=> aldehydo-D-glucuronate in the cytosol. RXN-14693, no gene assigned.
- aldehydo-D-glucuronate + NADPH + H+ => L-gulonate + NADP+ in the cytosol. L-Gulonate:NADP+ 6-oxidoreductase, encoded by C_australica_Contig_1025_2_2.